Organism: Rhizorhabdus dicambivorans. Proteins placed by automatic annotation (unreviewed entries).

Sub-pathway: IMP from 5-formamido-1-(5-phospho-D-ribosyl)imidazole-4-carboxamide
Step 1 of 1: IMP cyclohydrolase (EC 3.5.4.10); phosphoribosylaminoimidazolecarboxamide formyltransferase (EC 2.1.2.3). Genes: purH (COO09_10275, A0A2A4FXG2)
  IMP + H2O = 5-formamido-1-(5-phospho-D-ribosyl)imidazole-4-carboxamide [RHEA:18445]
  (6R)-10-formyltetrahydrofolate + 5-amino-1-(5-phospho-beta-D-ribosyl)imidazole-4-carboxamide = 5-formamido-1-(5-phospho-D-ribosyl)imidazole-4-carboxamide + (6S)-5,6,7,8-tetrahydrofolate [RHEA:22192]

Sub-pathway: N(1)-(5-phospho-D-ribosyl)glycinamide from 5-phospho-alpha-D-ribose 1-diphosphate
Step 1 of 2: amidophosphoribosyltransferase (EC 2.4.2.14). Genes: purF (COO09_01465, A0A2A4FZU3)
  5-phospho-beta-D-ribosylamine + L-glutamate + diphosphate = 5-phospho-alpha-D-ribose 1-diphosphate + L-glutamine + H2O [RHEA:14905]
Step 2 of 2: phosphoribosylamine--glycine ligase (EC 6.3.4.13). Genes: purD (COO09_05020, A0A2A4G0Z1)
  5-phospho-beta-D-ribosylamine + glycine + ATP = N(1)-(5-phospho-beta-D-ribosyl)glycinamide + ADP + phosphate + H(+) [RHEA:17453]

Sub-pathway: N(2)-formyl-N(1)-(5-phospho-D-ribosyl)glycinamide from N(1)-(5-phospho-D-ribosyl)glycinamide (10-formyl THF route)
Step 1 of 1: phosphoribosylglycinamide formyltransferase 1 (EC 2.1.2.2). Genes: purN (COO09_00570, A0A2A4G2Z1)
  N(1)-(5-phospho-beta-D-ribosyl)glycinamide + (6R)-10-formyltetrahydrofolate = N(2)-formyl-N(1)-(5-phospho-beta-D-ribosyl)glycinamide + (6S)-5,6,7,8-tetrahydrofolate + H(+) [RHEA:15053]

Sub-pathway: N(2)-formyl-N(1)-(5-phospho-D-ribosyl)glycinamide from N(1)-(5-phospho-D-ribosyl)glycinamide (formate route)
Step 1 of 1: phosphoribosylglycinamide formyltransferase 2 (EC 6.3.1.21). Genes: purT (COO09_06985, A0A2A4FZ77)
  N(1)-(5-phospho-beta-D-ribosyl)glycinamide + formate + ATP = N(2)-formyl-N(1)-(5-phospho-beta-D-ribosyl)glycinamide + ADP + phosphate + H(+) [RHEA:24829]

Sub-pathway: 5-amino-1-(5-phospho-D-ribosyl)imidazole from N(2)-formyl-N(1)-(5-phospho-D-ribosyl)glycinamide
Step 1 of 2: phosphoribosylformylglycinamidine synthase (EC 6.3.5.3). Genes: purS (COO09_10170, A0A2A4FY61), purL (COO09_03075, A0A2A4G1M3)
  N(2)-formyl-N(1)-(5-phospho-beta-D-ribosyl)glycinamide + L-glutamine + ATP + H2O = 2-formamido-N(1)-(5-O-phospho-beta-D-ribosyl)acetamidine + L-glutamate + ADP + phosphate + H(+) [RHEA:17129]
Step 1 of 2: phosphoribosylformylglycinamidine synthase (EC 6.3.5.3); glutaminase (EC 3.5.1.2). Genes: purQ (COO09_10165, A0A2A4FX78)
  N(2)-formyl-N(1)-(5-phospho-beta-D-ribosyl)glycinamide + L-glutamine + ATP + H2O = 2-formamido-N(1)-(5-O-phospho-beta-D-ribosyl)acetamidine + L-glutamate + ADP + phosphate + H(+) [RHEA:17129]
  L-glutamine + H2O = L-glutamate + NH4(+) [RHEA:15889]
Step 2 of 2: phosphoribosylformylglycinamidine cyclo-ligase (EC 6.3.3.1). Genes: purM (COO09_00575, A0A2A4G114)
  2-formamido-N(1)-(5-O-phospho-beta-D-ribosyl)acetamidine + ATP = 5-amino-1-(5-phospho-beta-D-ribosyl)imidazole + ADP + phosphate + H(+) [RHEA:23032]

Sub-pathway: 5-amino-1-(5-phospho-D-ribosyl)imidazole-4-carboxylate from 5-amino-1-(5-phospho-D-ribosyl)imidazole (N5-CAIR route)
Step 1 of 2: 5-(carboxyamino)imidazole ribonucleotide synthase (EC 6.3.4.18). Genes: purK (COO09_04935, A0A2A4FZK0)
  5-amino-1-(5-phospho-beta-D-ribosyl)imidazole + hydrogencarbonate + ATP = 5-carboxyamino-1-(5-phospho-D-ribosyl)imidazole + ADP + phosphate + 2 H(+) [RHEA:19317]
Step 2 of 2: 5-(carboxyamino)imidazole ribonucleotide mutase (EC 5.4.99.18). Genes: purE (COO09_04930, A0A2A4G0X7)
  5-carboxyamino-1-(5-phospho-D-ribosyl)imidazole + H(+) = 5-amino-1-(5-phospho-D-ribosyl)imidazole-4-carboxylate [RHEA:13193]

Sub-pathway: 5-amino-1-(5-phospho-D-ribosyl)imidazole-4-carboxamide from 5-amino-1-(5-phospho-D-ribosyl)imidazole-4-carboxylate
Step 1 of 2: phosphoribosylaminoimidazolesuccinocarboxamide synthase (EC 6.3.2.6). Genes: purC (COO09_00895, A0A2A4G2H9)
  5-amino-1-(5-phospho-D-ribosyl)imidazole-4-carboxylate + L-aspartate + ATP = (2S)-2-[5-amino-1-(5-phospho-beta-D-ribosyl)imidazole-4-carboxamido]succinate + ADP + phosphate + 2 H(+) [RHEA:22628]
Step 2 of 2: adenylosuccinate lyase (EC 4.3.2.2). Genes: COO09_12105 (A0A2A4FWE2)
  N(6)-(1,2-dicarboxyethyl)-AMP = fumarate + AMP [RHEA:16853]
  (2S)-2-[5-amino-1-(5-phospho-beta-D-ribosyl)imidazole-4-carboxamido]succinate = 5-amino-1-(5-phospho-beta-D-ribosyl)imidazole-4-carboxamide + fumarate [RHEA:23920]

Sub-pathway: formate from 10-formyl-5,6,7,8-tetrahydrofolate
Step 1 of 1: formyltetrahydrofolate deformylase (EC 3.5.1.10). Genes: purU (COO09_23110, A0A2A4FP73), purU (COO09_24135, A0A2A4FPR9), purU (COO09_18755, A0A2A4FRH0), purU (COO09_08805, A0A2A4FVN5), purU (COO09_07945, A0A2A4FZH3), purU (COO09_05800, A0A2A4FZV7)
  (6R)-10-formyltetrahydrofolate + H2O = (6S)-5,6,7,8-tetrahydrofolate + formate + H(+) [RHEA:19833]

Pathway: IMP biosynthesis via de novo pathway (purine metabolism) in Rhizorhabdus dicambivorans.
